One subsystem of EMBL GEMs Algoriphagus alkaliphilus DSM 22703, a genome-scale metabolic model of Algoriphagus alkaliphilus DSM 22703: 4 reactions and 2 genes.
The model file names no subsystems; reactions are grouped by the subsystem or pathway that their identifiers have in BiGG, VMH, KEGG or MetaCyc, so a group may be only a fragment of its pathway.

1. Glyoxalate carboligase, EC 4.1.1.47
   2 Glyoxylate + H+ => 2-Hydroxy-3-oxopropanoate + CO2  (cytosol)

2. Glycerate kinase, EC 2.7.1.31
   ATP + (R)-Glycerate => 3-Phospho-D-glycerate + ADP + H+  (cytosol)
   Genes: WP_092731518.1

3. Glycolate dehydrogenase (NAD), EC 1.1.1.79
   Glyoxylate + H+ + NADH => Glycolate + NAD+  (cytosol)
   Genes: WP_092731435.1

4. Glycolate dehydrogenase (NADP), EC 1.1.1.79
   Glyoxylate + H+ + NADPH => Glycolate + NADP+  (cytosol)
   Genes: WP_092731435.1

Genes: WP_092731518.1, WP_092731435.1

Subsystem: Glyoxylate Metabolism